One subsystem of Paraburkholderia_fungorum_MAG_07_testmultiplegenomes (TheMEMOLab/SalmonMicrobialGenomeAtlas_SMGA), a genome-scale metabolic model of Paraburkholderia fungorum: 11 reactions and 7 genes.

1. O-Phospho-4-hydroxy-L-threonine:2-oxoglutarate aminotransferase, EC 2.6.1.52
   L-glutamate + 2-Oxo-3-hydroxy-4-phosphobutanoate <=> 2-Oxoglutarate + O-Phospho-4-hydroxy-L-threonine  (cytosol)
   Genes: Paraburkholderia_fungorum_MAG_07__testmultiplegenomes.RAST.CDS.9300

2. 4-Hydroxy-L-threonine synthase, EC 4.2.3, 4.2.3.1
   Water + O-Phospho-4-hydroxy-L-threonine => 4-Hydroxy-L-threonine + hydrogenphosphate  (cytosol)
   Genes: Paraburkholderia_fungorum_MAG_07__testmultiplegenomes.RAST.CDS.8058

3. NAD-dependent threonine 4-phosphate dehydrogenase
   Nicotinamide adenine dinucleotide + O-Phospho-4-hydroxy-L-threonine <=> 2-Amino-3-oxo-4-phosphonooxybutyrate + proton + Nicotinamide adenine dinucleotide - reduced  (cytosol)
   Genes: Paraburkholderia_fungorum_MAG_07__testmultiplegenomes.RAST.CDS.3830 or Paraburkholderia_fungorum_MAG_07__testmultiplegenomes.RAST.CDS.6005

4. 4-(phosphonooxy)threonine:NAD oxidoreductase
   Nicotinamide adenine dinucleotide + O-Phospho-4-hydroxy-L-threonine <=> 3-Amino-2-oxopropyl phosphate + Carbon dioxide + Nicotinamide adenine dinucleotide - reduced  (cytosol)
   Genes: Paraburkholderia_fungorum_MAG_07__testmultiplegenomes.RAST.CDS.3830 or Paraburkholderia_fungorum_MAG_07__testmultiplegenomes.RAST.CDS.6005

5. pyridoxine 5-phosphate synthase
   3-Amino-2-oxopropyl phosphate + 1-deoxy-D-xylulose 5-phosphate => 2 Water + proton + Pyridoxine 5-phosphate + hydrogenphosphate  (cytosol)
   Genes: Paraburkholderia_fungorum_MAG_07__testmultiplegenomes.RAST.CDS.6692

6. Pyridoxine 5-Phosphate Oxidase
   O2 + Pyridoxine 5-phosphate => Hydrogen peroxide + Pyridoxal 5-phosphate  (cytosol)
   Genes: Paraburkholderia_fungorum_MAG_07__testmultiplegenomes.RAST.CDS.6968

7. pyridoxine 5-phosphate oxidase (anaerboic
   Nicotinamide adenine dinucleotide + Pyridoxine 5-phosphate => proton + Nicotinamide adenine dinucleotide - reduced + Pyridoxal 5-phosphate  (cytosol)

8. Pyridoxamine Kinase, EC 2.7.1.35
   ATP + Pyridoxamine => ADP + proton + Pyridoxamine 5-phosphate  (cytosol)
   Genes: Paraburkholderia_fungorum_MAG_07__testmultiplegenomes.RAST.CDS.9087

9. Pyridoxamine 5-Phosphate Oxidase
   Water + O2 + Pyridoxamine 5-phosphate => Hydrogen peroxide + Ammonium + Pyridoxal 5-phosphate  (cytosol)
   Genes: Paraburkholderia_fungorum_MAG_07__testmultiplegenomes.RAST.CDS.6968

10. Pyridoxal Kinase, EC 2.7.1.35
   ATP + Pyridoxal => ADP + proton + Pyridoxal 5-phosphate  (cytosol)
   Genes: Paraburkholderia_fungorum_MAG_07__testmultiplegenomes.RAST.CDS.9087

11. Pyridoxine Kinase, EC 2.7.1.35
   ATP + Pyridoxine => ADP + proton + Pyridoxine 5-phosphate  (cytosol)
   Genes: Paraburkholderia_fungorum_MAG_07__testmultiplegenomes.RAST.CDS.9087

Subsystem: Vitamin B6 metabolism